7,8-dihydroneopterin triphosphate biosynthesis in Anaeromyxobacter dehalogenans 2CP-1

Class: Cofactor biosynthesis. Proteins placed by automatic annotation (unreviewed entries).

Sub-pathway: 7,8-dihydroneopterin triphosphate from GTP
Step 1 of 1: GTP cyclohydrolase I (EC 3.5.4.16). Genes: A2cp1_1998 (B8J840)
  GTP + H2O = 7,8-dihydroneopterin 3'-triphosphate + formate + H(+) [RHEA:17473]
